# Novobiocin biosynthesis - Actinokineospora auranticolor
KEGG pathway aaur00401
Organism: Actinokineospora auranticolor (Prokaryotes > Bacteria > Actinomycetota > Actinokineospora)
Projected from a reference pathway through KEGG orthologs, so not all of it need apply to this organism.
Only part of this genome's gene assignments is listed here.
Class: Metabolism > Biosynthesis of other secondary metabolites

Reactions:
- L-Tyrosine <=> 3-(4-Hydroxyphenyl)pyruvate. L-Tyrosine + 2-Oxoglutarate <=> 3-(4-Hydroxyphenyl)pyruvate + L-Glutamate (R00734, EC 2.6.1.9). Catalysed by histidinol-phosphate aminotransferase: V5P93_003158.
